Succinyl-CoA degradation in Metarhizium acridum CQMa 102

Class: Ketone metabolism. Proteins placed by automatic annotation (unreviewed entries).

Sub-pathway: acetoacetyl-CoA from succinyl-CoA
Step 1 of 1: 3-oxoacid CoA-transferase (EC 2.8.3.5). Genes: MAC_04702 (E9E4A4), MAC_07910 (E9EDG2)
  a 3-oxo acid + succinyl-CoA = a 3-oxoacyl-CoA + succinate [RHEA:24564]
